Protein biosynthesis > translation initiation > Pre-Initiation Complex (PIC) module > eIF2 Met-tRNA binding factor activity > eIF2-alpha kinase regulator (GCN20)
Medicago truncatula, MapMan bin assignment (PLAZA 5.0)

Identifier: 17.4.1.2.7
Parent bin: Protein biosynthesis > translation initiation > Pre-Initiation Complex (PIC) module > eIF2 Met-tRNA binding factor activity

Genes assigned to this bin (1):
- Medtr3g080970
